Pathway: Folate biosynthesis - Morganella morganii
KEGG pathway mmk00790
Organism: Morganella morganii (Prokaryotes > Bacteria > Enterobacteria > Morganella)
Projected from a reference pathway through KEGG orthologs, so not all of it need apply to this organism.
Class: Metabolism > Metabolism of cofactors and vitamins

[Tetrahydrofolate biosynthesis, GTP => THF (module M00126, complete in this genome)]
Step 1: GTP => Formamidopyrimidine nucleoside triphosphate. GTP + H2O <=> Formamidopyrimidine nucleoside triphosphate (R00428, EC 3.5.4.16). Catalysed by GTP cyclohydrolase IA: MU9_1461.
Step 2: Formamidopyrimidine nucleoside triphosphate => 2,5-Diaminopyrimidine nucleoside triphosphate. Formamidopyrimidine nucleoside triphosphate + H2O <=> 2,5-Diaminopyrimidine nucleoside triphosphate + Formate (R05046, EC 3.5.4.16). Catalysed by GTP cyclohydrolase IA: MU9_1461.
Step 3: 2,5-Diaminopyrimidine nucleoside triphosphate <=> 2,5-Diamino-6-(5'-triphosphoryl-3',4'-trihydroxy-2'-oxopentyl)-amino-4-oxopyrimidine (R05048, EC 3.5.4.16). Catalysed by GTP cyclohydrolase IA: MU9_1461.
Step 4: 2,5-Diamino-6-(5'-triphosphoryl-3',4'-trihydroxy-2'-oxopentyl)-amino-4-oxopyrimidine => 7,8-Dihydroneopterin 3'-triphosphate. 7,8-Dihydroneopterin 3'-triphosphate + H2O <=> 2,5-Diamino-6-(5'-triphosphoryl-3',4'-trihydroxy-2'-oxopentyl)-amino-4-oxopyrimidine (R04639, EC 3.5.4.16). Catalysed by GTP cyclohydrolase IA: MU9_1461.
Step 5: 7,8-Dihydroneopterin 3'-triphosphate => Dihydroneopterin phosphate. 7,8-Dihydroneopterin 3'-triphosphate + H2O <=> Dihydroneopterin phosphate + Diphosphate (R04638, EC 3.6.1.67). Catalysed by dihydroneopterin triphosphate diphosphatase: MU9_2014.
Step 6: Dihydroneopterin phosphate => 7,8-Dihydroneopterin. Reaction R04621. No gene is listed for this step.
- Alternative to steps 5-6: 7,8-Dihydroneopterin 3'-triphosphate => 7,8-Dihydroneopterin. 7,8-Dihydroneopterin 3'-triphosphate + 3 H2O <=> 7,8-Dihydroneopterin + 3 Orthophosphate (R04620, EC 3.1.3.1). Catalysed by alkaline phosphatase: MU9_782.
Step 7: 7,8-Dihydroneopterin => 6-(Hydroxymethyl)-7,8-dihydropterin. 7,8-Dihydroneopterin <=> Glycolaldehyde + 6-(Hydroxymethyl)-7,8-dihydropterin (R03504, EC 4.1.2.25). Catalysed by 7,8-dihydroneopterin aldolase/epimerase/oxygenase: MU9_3290.
Step 8: 6-(Hydroxymethyl)-7,8-dihydropterin => 6-Hydroxymethyl-7,8-dihydropterin diphosphate. ATP + 6-(Hydroxymethyl)-7,8-dihydropterin <=> AMP + 6-Hydroxymethyl-7,8-dihydropterin diphosphate (R03503, EC 2.7.6.3). Catalysed by 2-amino-4-hydroxy-6-hydroxymethyldihydropteridine diphosphokinase: MU9_1127.
Step 9: From the product of step 7: 6-(Hydroxymethyl)-7,8-dihydropterin => Dihydropteroate. 6-(Hydroxymethyl)-7,8-dihydropterin + 4-Aminobenzoate <=> Dihydropteroate + H2O (R03066, EC 2.5.1.15). Catalysed by dihydropteroate synthase: MU9_179.
Step 10: From the product of step 8: 6-Hydroxymethyl-7,8-dihydropterin diphosphate => Dihydropteroate. 6-Hydroxymethyl-7,8-dihydropterin diphosphate + 4-Aminobenzoate <=> Diphosphate + Dihydropteroate (R03067, EC 2.5.1.15). Catalysed by dihydropteroate synthase: MU9_179.
Step 11: Dihydropteroate => Dihydrofolate. ATP + Dihydropteroate + L-Glutamate <=> ADP + Orthophosphate + Dihydrofolate (R02237, EC 6.3.2.12, 6.3.2.17). Catalysed by dihydrofolate synthase / folylpolyglutamate synthase: MU9_2575.
Step 12: Dihydrofolate <=> Tetrahydrofolate. Tetrahydrofolate + NAD+ <=> Dihydrofolate + NADH + H+ (R00936, EC 1.5.1.3). Catalysed by dihydrofolate reductase: MU9_885. Alternatively: Tetrahydrofolate + NADP+ <=> Dihydrofolate + NADPH + H+ (R00939, EC 1.5.1.3). Catalysed by dihydrofolate reductase: MU9_885.

[PreQ1 biosynthesis, GTP => 7-Aminomethyl-7-deazaguanine (module M00988, complete in this genome)]
Step 1: GTP => Formamidopyrimidine nucleoside triphosphate. Reaction R00428 (MU9_1461), as in step 1 of module M00126.
Step 2: Formamidopyrimidine nucleoside triphosphate => 2,5-Diaminopyrimidine nucleoside triphosphate. Reaction R05046 (MU9_1461), as in step 2 of module M00126.
Step 3: 2,5-Diaminopyrimidine nucleoside triphosphate => 2,5-Diamino-6-(5'-triphosphoryl-3',4'-trihydroxy-2'-oxopentyl)-amino-4-oxopyrimidine. Reaction R05048 (MU9_1461), as in step 3 of module M00126.
Step 4: 2,5-Diamino-6-(5'-triphosphoryl-3',4'-trihydroxy-2'-oxopentyl)-amino-4-oxopyrimidine => 7,8-Dihydroneopterin 3'-triphosphate. Reaction R04639 (MU9_1461), as in step 4 of module M00126.
Step 5: 7,8-Dihydroneopterin 3'-triphosphate => 6-Carboxy-5,6,7,8-tetrahydropterin. 7,8-Dihydroneopterin 3'-triphosphate + H2O <=> 6-Carboxy-5,6,7,8-tetrahydropterin + Acetaldehyde + Triphosphate (R09959, EC 4.1.2.50). Catalysed by 6-pyruvoyltetrahydropterin/6-carboxytetrahydropterin synthase: MU9_966.
Step 6: 6-Carboxy-5,6,7,8-tetrahydropterin => 7-Carboxy-7-carbaguanine. 6-Carboxy-5,6,7,8-tetrahydropterin <=> 7-Carboxy-7-carbaguanine + Ammonia (R10002, EC 4.3.99.3). Catalysed by 7-carboxy-7-deazaguanine synthase: MU9_965.
Step 7: 7-Carboxy-7-carbaguanine => 7-Cyano-7-carbaguanine. 2 ATP + Ammonia + 7-Carboxy-7-carbaguanine <=> 2 AMP + 2 Diphosphate + 7-Cyano-7-carbaguanine (R09978, EC 6.3.4.20). Catalysed by 7-cyano-7-deazaguanine synthase: MU9_3235.
Step 8: 7-Cyano-7-carbaguanine => 7-Aminomethyl-7-carbaguanine. 7-Aminomethyl-7-carbaguanine + 2 NADP+ <=> 7-Cyano-7-carbaguanine + 2 NADPH + 2 H+ (R07605, EC 1.7.1.13). Catalysed by 7-cyano-7-deazaguanine reductase: MU9_924.

[Molybdenum cofactor biosynthesis, GTP => molybdenum cofactor (module M00880, complete in this genome)]
Step 1: GTP => (8S)-3',8-Cyclo-7,8-dihydroguanosine 5'-triphosphate. GTP + S-Adenosyl-L-methionine + Reduced acceptor <=> (8S)-3',8-Cyclo-7,8-dihydroguanosine 5'-triphosphate + 5'-Deoxyadenosine + L-Methionine + Acceptor (R09394, EC 4.1.99.22). Catalysed by GTP 3',8-cyclase: MU9_1431.
Step 2: (8S)-3',8-Cyclo-7,8-dihydroguanosine 5'-triphosphate => Precursor Z. (8S)-3',8-Cyclo-7,8-dihydroguanosine 5'-triphosphate + H2O <=> Precursor Z + Diphosphate (R11372, EC 4.6.1.17). Catalysed by cyclic pyranopterin monophosphate synthase: MU9_1432.
Step 3: Precursor Z => Molybdopterin. Precursor Z + 2 Thiocarboxy-[sulfur-carrier protein] <=> Molybdopterin + 2 Sulfur-carrier protein (R09395, EC 2.8.1.12). Catalysed by molybdopterin synthase catalytic subunit: MU9_1434.
Step 4: Molybdopterin => Adenylated molybdopterin. ATP + Molybdopterin <=> Diphosphate + Adenylated molybdopterin (R09726, EC 2.7.7.75). Catalysed by molybdopterin adenylyltransferase: MU9_841.
Step 5: Adenylated molybdopterin => Molybdoenzyme molybdenum cofactor. Adenylated molybdopterin + Molybdate <=> Molybdoenzyme molybdenum cofactor + AMP + H2O (R09735, EC 2.10.1.1). Catalysed by molybdopterin molybdotransferase: MU9_1456.

[Further reactions]
- GTP => 2,5-Diamino-6-(5-phospho-D-ribosylamino)pyrimidin-4(3H)-one. GTP + 4 H2O <=> Formate + 2,5-Diamino-6-(5-phospho-D-ribosylamino)pyrimidin-4(3H)-one + 2 Orthophosphate (R00425, EC 3.5.4.25). Catalysed by GTP cyclohydrolase II: MU9_2266.
- 7,8-Dihydroneopterin 3'-triphosphate => 6-Pyruvoyltetrahydropterin. 7,8-Dihydroneopterin 3'-triphosphate <=> 6-Pyruvoyltetrahydropterin + Triphosphate (R04286, EC 4.2.3.12). Catalysed by 6-pyruvoyltetrahydropterin/6-carboxytetrahydropterin synthase: MU9_966.
- 7,8-Dihydroneopterin => 7,8-Dihydroxanthopterin. 7,8-Dihydroneopterin + Oxygen <=> 7,8-Dihydroxanthopterin + Formate + Glycolaldehyde (R11037, EC 1.13.11.81). Catalysed by 7,8-dihydroneopterin aldolase/epimerase/oxygenase: MU9_3290.
- 7,8-Dihydroneopterin <=> 7,8-Dihydromonapterin (R11073, EC 5.1.99.8). Catalysed by 7,8-dihydroneopterin aldolase/epimerase/oxygenase: MU9_3290.
- 4-(beta-D-Ribofuranosyl)aniline 5'-phosphate + 6-Hydroxymethyl-7,8-dihydropterin diphosphate => N-[(7,8-Dihydropterin-6-yl)methyl]-4-(beta-D-ribofuranosyl)aniline 5'-phosphate. 6-Hydroxymethyl-7,8-dihydropterin diphosphate + 4-(beta-D-Ribofuranosyl)aniline 5'-phosphate <=> N-[(7,8-Dihydropterin-6-yl)methyl]-4-(beta-D-ribofuranosyl)aniline 5'-phosphate + Diphosphate (R10339, EC 2.5.1.105). Catalysed by 7,8-dihydropterin-6-yl-methyl-4-(beta-D-ribofuranosyl)aminobenzene 5'-phosphate synthase: MU9_1916.
- Dihydrofolate <=> Folate. Dihydrofolate + NAD+ <=> Folate + NADH + H+ (R02235, EC 1.5.1.3). Catalysed by dihydrofolate reductase: MU9_885.
- Folate => Tetrahydrofolate. Tetrahydrofolate + 2 NAD+ <=> Folate + 2 NADH + 2 H+ (R00937, EC 1.5.1.3). Catalysed by dihydrofolate reductase: MU9_885.
- Tetrahydrofolate <=> THF-L-glutamate. ATP + Tetrahydrofolate + L-Glutamate <=> ADP + Orthophosphate + THF-L-glutamate (R00942, EC 6.3.2.17). Catalysed by dihydrofolate synthase / folylpolyglutamate synthase: MU9_2575.
- Folate => Tetrahydrofolate. Tetrahydrofolate + 2 NADP+ <=> Folate + 2 NADPH + 2 H+ (R00940, EC 1.5.1.3). Catalysed by dihydrofolate reductase: MU9_885.
- Dihydrofolate <=> Folate. Dihydrofolate + NADP+ <=> Folate + NADPH + H+ (R02236, EC 1.5.1.3). Catalysed by dihydrofolate reductase: MU9_885.
- 7,8-Dihydrobiopterin => Tetrahydrobiopterin. Tetrahydrobiopterin + NADP+ <=> 7,8-Dihydrobiopterin + NADPH + H+ (R11765, EC 1.5.1.3). Catalysed by dihydrofolate reductase: MU9_885.
- Molybdoenzyme molybdenum cofactor => Guanylyl molybdenum cofactor. Molybdoenzyme molybdenum cofactor + GTP <=> Guanylyl molybdenum cofactor + Diphosphate (R11581, EC 2.7.7.77). Catalysed by molybdopterin-guanine dinucleotide biosynthesis protein: MU9_651.
- Molybdoenzyme molybdenum cofactor => Cytidylyl molybdenum cofactor. Molybdoenzyme molybdenum cofactor + CTP <=> Cytidylyl molybdenum cofactor + Diphosphate (R11582, EC 2.7.7.76). Catalysed by molybdenum cofactor cytidylyltransferase: MU9_1065.
- Chorismate => 4-Amino-4-deoxychorismate. Chorismate + L-Glutamine <=> 4-Amino-4-deoxychorismate + L-Glutamate (R01716, EC 2.6.1.85). Catalysed by para-aminobenzoate synthetase component II: MU9_659; para-aminobenzoate synthetase component I: MU9_1939.
- 4-Amino-4-deoxychorismate => 4-Aminobenzoate. 4-Amino-4-deoxychorismate <=> 4-Aminobenzoate + Pyruvate (R05553, EC 4.1.3.38). Catalysed by 4-amino-4-deoxychorismate lyase: MU9_2725.
- THF-polyglutamate <=> THF-polyglutamate. ATP + THF-polyglutamate(n) + L-Glutamate <=> ADP + Orthophosphate + THF-polyglutamate(n+1) (R04241, EC 6.3.2.17). Catalysed by dihydrofolate synthase / folylpolyglutamate synthase: MU9_2575.

[Compounds on the reference map, across all species]
GTP; Tetrahydrofolate; 5-Phospho-alpha-D-ribose 1-diphosphate; 4-Hydroxybenzoate; Chorismate; Glycolaldehyde; Dihydrobiopterin; Tetrahydrobiopterin; Dihydrofolate; Folate; 4-Aminobenzoate; Sepiapterin; Dihydropteroate; 5,6,7,8-Tetrahydromethanopterin; 6-(Hydroxymethyl)-7,8-dihydropterin; 2,5-Diamino-6-(5-phospho-D-ribosylamino)pyrimidin-4(3H)-one; Pyrimidodiazepine; 7,8-Dihydrobiopterin; THF-polyglutamate; 6-Pyruvoyltetrahydropterin; 6-Lactoyl-5,6,7,8-tetrahydropterin; 6-Hydroxymethyl-7,8-dihydropterin diphosphate; 7,8-Dihydroneopterin; 7,8-Dihydroneopterin 3'-triphosphate; Formamidopyrimidine nucleoside triphosphate; 2,5-Diaminopyrimidine nucleoside triphosphate; Molybdopterin; Dihydroneopterin phosphate; Neopterin; 7,8-Dihydromethanopterin; 2,5-Diamino-6-(5'-triphosphoryl-3',4'-trihydroxy-2'-oxopentyl)-amino-4-oxopyrimidine; Biopterin; THF-L-glutamate; 4-Amino-4-deoxychorismate; 4a-Hydroxytetrahydrobiopterin; 7-Cyano-7-carbaguanine; 7-Aminomethyl-7-carbaguanine; Molybdoenzyme molybdenum cofactor; Precursor Z; Tetrahydrosarcinapterin; Adenylated molybdopterin; Guanylyl molybdenum cofactor; 6-Carboxy-5,6,7,8-tetrahydropterin; 7-Carboxy-7-carbaguanine; L-threo-Tetrahydrobiopterin; 4-(beta-D-Ribofuranosyl)aniline 5'-phosphate; N-[(7,8-Dihydropterin-6-yl)methyl]-4-(beta-D-ribofuranosyl)aniline 5'-phosphate; 7,8-Dihydroneopterin 2'-phosphate; 7,8-Dihydroneopterin 2',3'-cyclic phosphate; 5,6,7,8-Tetrahydromonapterin; 7,8-Dihydromonapterin; 7,8-Dihydroxanthopterin; 7,8-Dihydromonapterin 3'-triphosphate; 4-(beta-D-Ribofuranosyl)phenol 5'-phosphate; (8S)-3',8-Cyclo-7,8-dihydroguanosine 5'-triphosphate; Cytidylyl molybdenum cofactor; Thio-molybdenum cofactor; 6-(1'-Hydroxy-2'-oxopropyl)-tetrahydropterin

[Modules complete in this genome]
- Tetrahydrofolate biosynthesis, GTP => THF (M00126)
- Molybdenum cofactor biosynthesis, GTP => molybdenum cofactor (M00880)
- PreQ1 biosynthesis, GTP => 7-Aminomethyl-7-deazaguanine (M00988)

[Related pathways]
- Purine metabolism; Benzoate degradation; Phenylalanine, tyrosine and tryptophan biosynthesis; One carbon pool by folate; Methane metabolism
